# Solute transport > primary active transport > P-type ATPase superfamily > P2 family > P2A-type calcium cation-transporting ATPase (ECA)

Organism: Beta vulgaris subsp. vulgaris
Source: MapMan bin assignment (MapMan store resource 534)

Genes assigned to this bin (3):
- bv1_002620_mczy
- bv7_174680_swst
- bv8_188370_zuky

Identifier: 24.1.2.2.1
Parent bin: Solute transport > primary active transport > P-type ATPase superfamily > P2 family
